Organism: Fregetta grallaria. Proteins placed by automatic annotation (unreviewed entries).

Member: N-acylneuraminate cytidylyltransferase (EC 2.7.7.43). Genes: Cmas (FREGRA_R03038, A0A7L3Z5N0)
  an N-acylneuraminate + CTP = a CMP-N-acyl-beta-neuraminate + diphosphate [RHEA:11344]

Pathway: N-acetylneuraminate metabolism (amino-sugar metabolism) in Fregetta grallaria.
